Valine, leucine, and isoleucine metabolism in Methyloversatilis thermotolerans 3t
Subsystem of EMBL GEMs Methyloversatilis thermotolerans 3t, a genome-scale metabolic model of Methyloversatilis thermotolerans 3t. It holds 15 reactions and 12 genes.
The model file names no subsystems; reactions are grouped by the subsystem or pathway that their identifiers have in BiGG, VMH, KEGG or MetaCyc, so a group may be only a fragment of its pathway.

- H+ + 2 Pyruvate -> (S)-2-Acetolactate + CO2 in the cytosol. Acetolactate synthase (EC 2.2.1.6), encoded by WP_018411798.1 and WP_018411799.1.
- (R)-2,3-Dihydroxy-3-methylbutanoate + NADP+ <-> (S)-2-Acetolactate + H+ + NADPH in the cytosol. Ketol-acid reductoisomerase (2,3-dihydroxy-3-methylbutanoate) (EC 1.1.1.86), encoded by WP_018411797.1.
- (R)-2,3-Dihydroxy-3-methylbutanoate -> 3-Methyl-2-oxobutanoate + H2O in the cytosol. Dihydroxy-acid dehydratase (2,3-dihydroxy-3-methylbutanoate) (EC 4.2.1.9), encoded by WP_018411299.1 or WP_018412046.1.
- 3-Methyl-2-oxobutanoate + Acetyl-CoA + H2O -> 3-Carboxy-3-hydroxy-4-methylpentanoate + CoA + H+ in the cytosol. 2-isopropylmalate synthase (EC 2.3.3.13), encoded by WP_018412874.1 or WP_026224703.1.
- 2-Isopropylmaleate + H2O <-> 3-Carboxy-3-hydroxy-4-methylpentanoate in the cytosol. 2-isopropylmalate hydratase (EC 4.2.1.33), encoded by WP_018409977.1 or (WP_018409977.1 and WP_026224347.1).
- 2-Oxoglutarate + L-Valine <-> 3-Methyl-2-oxobutanoate + L-Glutamate in the cytosol. Valine transaminase (EC 2.6.1.6), encoded by WP_018411681.1.
- 2-Oxoglutarate + L-Isoleucine <-> (S)-3-Methyl-2-oxopentanoate + L-Glutamate in the cytosol. Isoleucine transaminase (EC 2.6.1.42), encoded by WP_018411681.1.
- 4-Methyl-2-oxopentanoate + L-Glutamate -> 2-Oxoglutarate + L-Leucine in the cytosol. Leucine transaminase (irreversible) (EC 2.6.1.67), encoded by WP_018411681.1.
- 3-Carboxy-2-hydroxy-4-methylpentanoate + NAD+ -> 3-Carboxy-4-methyl-2-oxopentanoate + H+ + NADH in the cytosol. 3-isopropylmalate dehydrogenase (EC 1.1.1.85), encoded by WP_018409980.1.
- 3-Carboxy-4-methyl-2-oxopentanoate + H+ -> 4-Methyl-2-oxopentanoate + CO2 in the cytosol. 2-Oxo-4-methyl-3-carboxypentanoate decarboxylation (EC 1.1.1.85), spontaneous (no gene).
- 3-Carboxy-2-hydroxy-4-methylpentanoate <-> 2-Isopropylmaleate + H2O in the cytosol. 3-isopropylmalate dehydratase (EC 4.2.1.33), encoded by WP_018409977.1 or (WP_018409977.1 and WP_026224347.1).
- L-Threonine -> 2-Oxobutanoate + Ammonium in the cytosol. L-threonine deaminase (EC 4.3.1.19), encoded by WP_018412054.1.
- 2-Oxobutanoate + H+ + Pyruvate -> (S)-2-Aceto-2-hydroxybutanoate + CO2 in the cytosol. 2-aceto-2-hydroxybutanoate synthase (EC 2.2.1.6), encoded by WP_018411798.1 and WP_018411799.1.
- (S)-2-Aceto-2-hydroxybutanoate + H+ + NADPH <-> (R)-2,3-Dihydroxy-3-methylpentanoate + NADP+ in the cytosol. Ketol-acid reductoisomerase (2-Acetolactate) (EC 1.1.1.86), encoded by WP_018411797.1.
- (R)-2,3-Dihydroxy-3-methylpentanoate -> (S)-3-Methyl-2-oxopentanoate + H2O in the cytosol. Dihydroxy-acid dehydratase (2,3-dihydroxy-3-methylpentanoate) (EC 4.2.1.9), encoded by WP_018411299.1 or WP_018412046.1.

Genes: WP_018411798.1, WP_018411799.1, WP_018411299.1, WP_018412046.1, WP_018411681.1, WP_018409980.1, WP_018409977.1, WP_026224347.1, WP_018412874.1, WP_026224703.1, WP_018411797.1, WP_018412054.1